7,8-dihydroneopterin triphosphate biosynthesis in Aequorivita sublithincola DSM 14238

Class: Cofactor biosynthesis. Proteins placed by automatic annotation (unreviewed entries).

Sub-pathway: 7,8-dihydroneopterin triphosphate from GTP
Step 1 of 1: GTP cyclohydrolase I (EC 3.5.4.16). Genes: folE (Aeqsu_0575, I3YSW7), folE (Aeqsu_2137, I3YX81), folE (Aeqsu_2789, I3YZ21)
  GTP + H2O = 7,8-dihydroneopterin 3'-triphosphate + formate + H(+) [RHEA:17473]
